thiamine diphosphate biosynthesis IV (eukaryotes)

Organism: Cucumis melo
Source: MuskmelonCyc enzyme list, placed on PMN pathways by enzyme name (computationally predicted pathway/genome database)

Reactions in order:
1. 4-methyl-5-(2-phosphooxyethyl)thiazole + 4-amino-2-methyl-5-(diphosphooxymethyl)pyrimidine + H+ => thiamine phosphate + diphosphate (EC 2.5.1.3; THI-P-SYN-RXN)
   enzyme: thiamine phosphate synthase, encoded by MELO3C017079.2, MELO3C022605.2
2. thiamine phosphate + H2O => thiamine + phosphate (EC 3.1.3.100; RXNQT-4191)
   no enzyme is linked to this step in the database
3. thiamine + ATP => H+ + thiamine diphosphate + AMP (EC 2.7.6.2; THIAMIN-PYROPHOSPHOKINASE-RXN)
   enzyme: thiamine pyrophosphokinase, encoded by MELO3C016014.2, MELO3C025318.2

Genes (4): MELO3C017079.2, MELO3C022605.2, MELO3C016014.2, MELO3C025318.2

Identifier: PWY-6908
Synonyms: thiamin diphosphate biosynthesis IV (eukaryotes); vitamin B1 biosynthesis IV (eukaryotes); thiamine diphosphate biosynthesis (plants)
Pathway class: Thiamine Diphosphate Biosynthesis
Part of: superpathway of thiamine diphosphate biosynthesis III (eukaryotes)
Linked pathways: 4-amino-2-methyl-5-(diphosphooxymethyl)pyrimidine -> 4-amino-2-methyl-5-diphosphomethylpyrimidine biosynthesis II; 4-methyl-5-(2-phosphooxyethyl)thiazole -> thiazole biosynthesis III
Evidence in the reference record: computational

Summary (from the reference record of this pathway):
General Background Thiamine diphosphate, also known as vitamin B1, is known to play a fundamental role in energy metabolism. It is an essential cofactor for a variety of enzymes such as transketolase, pyruvate dehydrogenase, pyruvate decarboxylase, and α-ketoglutarate dehydrogenase [PMID 15326535]. Its discovery followed from the original early research on the anti-beriberi factor found in rice bran. Beriberi, a neurological disease, was particularly prevalent in Asia, where the refining of rice resulted in the removal of the thiamine-containing husk. Thiamine is synthesized de novo by microorganisms, plants and some lower eukaryotes (e.g. Plasmodium), but not by higher eukaryotes, which must obtain it through their diet. About This Pathway Thiamine biosynthesis is composed of the separate formation of the pyrimidine and thiazole moieties, which are subsequently coupled to form thiamine phosphate (see thiamine diphosphate biosynthesis II (Bacillus)). This pathway describes the last part of the thiamine biosynthesis pathway in Staphylococcus aureus - the coupling of the two moieties of thiamine, the thiazole and the pyrimidine, forming thiamine phosphate, and its phosphorylation to the biologically active form, thiamine diphosphate. While most bacteria achieve this phosphorylation in a single step, catalyzed by thiamine monophosphate kinase (thiL) (see thiamine diphosphate biosynthesis II (Bacillus)), eukaryotes lack that enzyme and instead utilize a pathway where thiamine phosphate is first dephosphorylated to thiamine, which is then diphosphorylated to thiamine diphosphate (see superpathway of thiamine diphosphate biosynthesis III (eukaryotes)) [PMID 19888457]. The first step in this pathway is catalyzed in Arabidopsis by the TH1 gene product, a multifunctional, chloroplast-localized protein capable of catalyzing several sequential steps in thiamine (vitamin B1) biosynthesis [PMID 17174261, 16666289]. The next step, Thiamine phosphate phosphatase, has been detected in partially purified Arabidopsis extracts, and was associated with a low molecular weight (~10 kD) protein [PMID 16666289]. However, the exact identity of this enzyme is still not known. The last step in the pathway is catalyzed in Arabidopsis by two similar cytosolic proteins, TPK1 and TPK2 [PMID 17611796]. The subcellular compartmentalization of thiamine biosynthesis is a subject of on-going investigation. While the Arabidopsis proteins TH1, ThiC, and TH1, which catalyze the early parts of the pathway, all localize to the chloroplasts [PMID 18048325, 18332905, 17174261, 11575719], the downstream TPK1 and TPK2 enzymes are both cytosolic in Arabidopsis [PMID 17611796], suggesting that intermediates in the vitamin B1 biosynthesis pathway may need to be transported out of organelles for TPP synthesis to be completed.
